Cysteine Metabolism in Roseovarius albus CECT 7450
Subsystem of EMBL GEMs Roseovarius albus CECT 7450, a genome-scale metabolic model of Roseovarius albus CECT 7450. It holds 14 reactions and 21 genes.
The model file names no subsystems; reactions are grouped by the subsystem or pathway that their identifiers have in BiGG, VMH, KEGG or MetaCyc, so a group may be only a fragment of its pathway.

- Cys-Gly + H2O => L-Cysteine + Glycine in the cytosol. Alanyl aminopeptidase (cys-gly) (EC 3.4.13.18), encoded by WP_085803988.1 or WP_085804973.1 or WP_085806838.1.
- O-Acetyl-L-serine + Reduced thioredoxin + Thiosulfate <=> Acetate + L-Cysteine + H+ + Sulfite + Oxidized thioredoxin in the cytosol. Cysteine synthase  Thiosulfate (EC 2.5.1.47, 2.5.1.49, 4.2.99.8), encoded by WP_085803799.1.
- L-Cysteine + H2O => Hydrogen sulfide + Ammonium + Pyruvate in the cytosol. Cysteine Desulfhydrase (EC 4.4.1.8), encoded by WP_085805632.1 or WP_085806346.1.
- O-Acetyl-L-serine + Hydrogen sulfide => Acetate + L-Cysteine + H+ in the cytosol. Cysteine synthase (EC 2.5.1.65), encoded by WP_085803799.1 or WP_085803855.1 or WP_085804095.1 or WP_085804803.1 or WP_085806481.1.
- 2-Oxoglutarate + L-Cysteine <=> L-Glutamate + Mercaptopyruvate in the cytosol. Cysteine transaminase (EC 2.6.1.3), encoded by WP_085805356.1.
- O-Acetyl-L-serine + Hydrogen sulfide => Acetate + L-Cysteine in the cytosol. Cysteine synthase (EC 2.5.1.47, 2.5.1.65), encoded by WP_085803799.1.
- 5 H+ + 3 NADPH + Sulfite => 3 H2O + Hydrogen sulfide + 3 NADP+ in the cytosol. Sulfite reductase  NADPH2 (EC 1.8.1.2), no gene assigned.
- ATP + GTP + H2O + Sulfate => Adenosine 5'-phosphosulfate + GDP + Phosphate + Diphosphate in the cytosol. Sulfate adenyltransferase (EC 2.7.7.4), encoded by WP_085807851.1.
- Adenosine 5'-phosphosulfate + ATP => ADP + H+ + 3'-Phosphoadenylyl sulfate in the cytosol. Adenylyl-sulfate kinase (EC 2.7.1.25), encoded by WP_085806678.1.
- 3'-Phosphoadenylyl sulfate + Reduced thioredoxin => 2 H+ + Adenosine 3',5'-bisphosphate + Sulfite + Oxidized thioredoxin in the cytosol. Phosphoadenylyl-sulfate reductase (thioredoxin) (EC 1.8.4.8), encoded by WP_085803627.1 or WP_085803708.1 or WP_085803822.1 or WP_085805465.1.
- H2O + Adenosine 3',5'-bisphosphate => AMP + Phosphate in the cytosol. 3',5'-bisphosphate nucleotidase (EC 3.1.3.7), encoded by WP_085805049.1 or WP_085805850.1.
- Glutaredoxin (reduced) + 3'-Phosphoadenylyl sulfate => Glutaredoxin (oxidized) + 2 H+ + Adenosine 3',5'-bisphosphate + Sulfite in the cytosol. Phosphoadenylyl-sulfate reductase (glutaredoxin) (EC 1.8.4.8), encoded by WP_085804897.1.
- Acetyl-CoA + L-Serine <=> O-Acetyl-L-serine + CoA in the cytosol. Serine O-acetyltransferase (EC 2.3.1.30), encoded by WP_085805784.1.
- O-Acetyl-L-serine + Thiosulfate => Acetate + S-Sulfo-L-cysteine in the cytosol. O-acetyl-L-serine sulfhydrylase (EC 2.5.1.47), encoded by WP_085803799.1.